DNA replication in Bifidobacterium hapali

Class: Genetic information processing. Proteins placed by automatic annotation (unreviewed entries).

Member: ribonucleoside-diphosphate reductase (EC 1.17.4.1). Genes: BHAP_2219 (A0A261FRM7), BHAP_2220 (A0A261FRN1)
  a 2'-deoxyribonucleoside 5'-diphosphate + [thioredoxin]-disulfide + H2O = a ribonucleoside 5'-diphosphate + [thioredoxin]-dithiol [RHEA:23252]
